Organism: Desulfovibrio ferrophilus. Proteins placed by automatic annotation (unreviewed entries).

Sub-pathway: GDP-L-fucose from GDP-alpha-D-mannose
Step 2 of 2: GDP-L-fucose synthase (EC 1.1.1.271). Genes: fcl (DFE_2298, A0A2Z6B0L7)
  GDP-beta-L-fucose + NADP(+) = GDP-4-dehydro-alpha-D-rhamnose + NADPH + H(+) [RHEA:18885]

Pathway: GDP-L-fucose biosynthesis via de novo pathway (nucleotide-sugar biosynthesis) in Desulfovibrio ferrophilus.
